# beta-Alanine metabolism - Polycladomyces abyssicola
KEGG pathway pabs00410
Organism: Polycladomyces abyssicola (Prokaryotes > Bacteria > Bacilli > Polycladomyces)
Projected from a reference pathway through KEGG orthologs, so not all of it need apply to this organism.
Class: Metabolism > Metabolism of other amino acids

Reactions:
* Propanoyl-CoA <=> Propenoyl-CoA. Electron-transferring flavoprotein + Propanoyl-CoA <=> Reduced electron-transferring flavoprotein + Propenoyl-CoA (R04432, EC 1.3.8.1). Catalysed by butyryl-CoA dehydrogenase: JIR001_16900, JIR001_30820.
* Propenoyl-CoA <=> 3-Hydroxypropionyl-CoA. 3-Hydroxypropionyl-CoA <=> Propenoyl-CoA + H2O (R03045, EC 4.2.1.17). Catalysed by enoyl-CoA hydratase: JIR001_05300.
* 3-Oxopropanoate => Acetyl-CoA. 3-Oxopropanoate + CoA + NAD+ <=> Acetyl-CoA + CO2 + NADH + H+ (R00705, EC 1.2.1.18, 1.2.1.27). Catalysed by malonate-semialdehyde dehydrogenase (acetylating) / methylmalonate-semialdehyde dehydrogenase: iolA2 (JIR001_05840).
* 3-Oxopropanoate => Acetyl-CoA. 3-Oxopropanoate + CoA + NADP+ <=> Acetyl-CoA + CO2 + NADPH + H+ (R00706, EC 1.2.1.18). Catalysed by malonate-semialdehyde dehydrogenase (acetylating) / methylmalonate-semialdehyde dehydrogenase: iolA2.
* beta-Alanine <=> 3-Oxopropanoate. beta-Alanine + 2-Oxoglutarate <=> 3-Oxopropanoate + L-Glutamate (R00908, EC 2.6.1.19). Catalysed by 4-aminobutyrate aminotransferase: JIR001_26290; 4-aminobutyrate aminotransferase / (S)-3-amino-2-methylpropionate transaminase / 5-aminovalerate transaminase: gabT (JIR001_12200).
* beta-Alanine => Pantothenate. ATP + (R)-Pantoate + beta-Alanine <=> AMP + Diphosphate + Pantothenate (R02473, EC 6.3.2.1). Catalysed by pantoate--beta-alanine ligase: panC (JIR001_16140).
* L-Aspartate => beta-Alanine. L-Aspartate <=> beta-Alanine + CO2 (R00489, EC 4.1.1.11). Catalysed by aspartate 1-decarboxylase: panD_1 (JIR001_11880), JIR001_14930, panD_2 (JIR001_16150).
